# AALP_AA8G267200 targets

Organism: Arabis alpina
Source: PlantRegMap
Method: promoter motif matches that lie in conserved elements or pass the FunTFBS conservation filter

Targets with a functional binding site (FunTFBS) (8):
AALP_AA2G176500 AALP_AA3G011300 AALP_AA3G011400 AALP_AA5G136000 AALP_AA5G184200 AALP_AA5G283100 AALP_AA6G196200 AALP_AA8G015100

Targets with a motif in a conserved element (86):
AALP_AA1G032300, AALP_AA1G048300, AALP_AA1G061000, AALP_AA1G110000, AALP_AA1G111500, AALP_AA1G181100, AALP_AA1G189800, AALP_AA1G233400, AALP_AA1G266200, AALP_AA1G309200, AALP_AA1G336200, AALP_AA2G069200, AALP_AA2G112100, AALP_AA2G115500, AALP_AA2G162400, AALP_AA2G221100, AALP_AA3G004300, AALP_AA3G009600, AALP_AA3G066400, AALP_AA3G121100, AALP_AA3G155300, AALP_AA3G216400, AALP_AA3G226500, AALP_AA3G240600, AALP_AA3G303100,
AALP_AA3G332500, AALP_AA3G335800, AALP_AA4G010700, AALP_AA4G037900, AALP_AA4G072700, AALP_AA4G083200, AALP_AA4G101400, AALP_AA4G130300, AALP_AA4G176400, AALP_AA4G236000, AALP_AA4G256400, AALP_AA5G008600, AALP_AA5G035600, AALP_AA5G069100, AALP_AA5G069300, AALP_AA5G141800, AALP_AA5G189500, AALP_AA5G208700, AALP_AA5G214700, AALP_AA5G235800, AALP_AA5G237800, AALP_AA5G273400, AALP_AA5G286100, AALP_AA6G002800, AALP_AA6G045900,
AALP_AA6G092600, AALP_AA6G188700, AALP_AA6G206100, AALP_AA6G207800, AALP_AA6G235200, AALP_AA6G243800, AALP_AA6G278600, AALP_AA6G326700, AALP_AA6G348300, AALP_AA7G004300, AALP_AA7G023700, AALP_AA7G085100, AALP_AA7G125600, AALP_AA7G133200, AALP_AA7G161300, AALP_AA7G178200, AALP_AA7G186700, AALP_AA7G265900, AALP_AA8G046800, AALP_AA8G162900, AALP_AA8G165600, AALP_AA8G197900, AALP_AA8G211700, AALP_AA8G215100, AALP_AA8G236100,
AALP_AA8G240100, AALP_AA8G269600, AALP_AA8G271300, AALP_AA8G345400, AALP_AA8G346800, AALP_AA8G405000, AALP_AA8G414400, AALP_AA8G497900, AALP_AA8G509500, AALP_AAs46504U000100, AALP_AAs55026U000100
